Valine, leucine and isoleucine degradation in Ricinus communis
Subsystem of Path2Models BMID000000141336, a genome-scale metabolic model of Ricinus communis. It holds 29 reactions and 49 genes.
The model assigns no subsystems; reactions are grouped by the KEGG pathway of their KEGG reaction, so a group may be only a fragment of its pathway. Arrows are two-way because the pipeline did not curate directions.

reaction | equation | compartment | EC | gene rule | PMID
MNXR31881_i: (S)-3-Hydroxy-3-methylglutaryl-CoA hydro-lyase (trans-3-methylglutaconyl-CoA-forming) | H2O + 3-methylglutaconyl-CoA ⇌ (3S)-3-hydroxy-3-methylglutaryl-CoA(5-) | intracellular | 4.2.1.18 | LOC8277464 [RCOM_0191380] | -
MNXR2982_i: acetyl-CoA:acetoacetyl-CoA C-acetyltransferase (thioester-hydrolysing, carboxymethyl-forming) | H(+) + CoA + (3S)-3-hydroxy-3-methylglutaryl-CoA(5-) ⇌ acetoacetyl-CoA(4-) + H2O + acetyl-CoA(4-) | intracellular | 2.3.3.10, 4.1.3.5 | LOC8265393 [RCOM_1683050] | -
MNXR341_i: Acetyl-CoA:acetyl-CoA C-acetyltransferase | CoA + acetoacetyl-CoA(4-) ⇌ 2 acetyl-CoA(4-) | intracellular | 2.3.1.16, 2.3.1.9 | LOC8289695 [RCOM_0690990] or LOC8280756 [RCOM_0860740] or RCOM_1926900 | -
MNXR2984_i: (S)-3-hydroxy-3-methylglutaryl-CoA acetoacetate-lyase (acetyl-CoA-forming) | acetoacetate + acetyl-CoA(4-) ⇌ (3S)-3-hydroxy-3-methylglutaryl-CoA(5-) | intracellular | 4.1.3.4 | LOC8269276 [RCOM_1635180] | -
MNXR342_i: acetyl-CoA:propanoyl-CoA 2-C-acetyltransferase | CoA + 2-methylacetoacetyl-CoA(4-) ⇌ acetyl-CoA(4-) + propionyl-CoA(4-) | intracellular | 2.3.1.16, 2.3.1.9 | LOC8265629 [RCOM_1020840] or LOC8275360 [RCOM_1721350] | -
MNXR3609_i: (S)-Methylmalonate semialdehyde:NAD+ oxidoreductase (CoA-propanoylating) | CoA + NAD(+) + (S)-methylmalonate semialdehyde ⇌ NADH(2-) + CO(2) + propionyl-CoA(4-) | intracellular | 1.2.1.27 | LOC8279211 [RCOM_0818840] or LOC8279212 [RCOM_0818850] | -
MNXR60447_i: R07603 | 2 H(+) + (S)-3-methyl-2-oxovalerate + Thiamine diphosphate ⇌ CO(2) + 2-Methyl-1-hydroxybutyl-TPP | intracellular | 1.2.4.4 | LOC8282158 [RCOM_0342870] or LOC8270932 [RCOM_0559760] or LOC8281215 [RCOM_1187670] or LOC8278755 [RCOM_0681970] or LOC8258791 [RCOM_0999900] or LOC8261311 [RCOM_1002450] | -
MNXR60448_i: R07604 | H(+) + [Dihydrolipoyllysine-residue (2-methylpropanoyl)transferase] S-(2-methylbutanoyl)dihydrolipoyllysine + Thiamine diphosphate ⇌ 2-Methyl-1-hydroxybutyl-TPP + Enzyme N6-(lipoyl)lysine | intracellular | 1.2.4.4 | LOC8282158 [RCOM_0342870] or LOC8270932 [RCOM_0559760] or LOC8281215 [RCOM_1187670] or LOC8278755 [RCOM_0681970] or LOC8258791 [RCOM_0999900] or LOC8261311 [RCOM_1002450] | -
MNXR60456_i: enzyme N6-(dihydrolipoyl)lysine:NAD+ oxidoreductase | H(+) + NADH(2-) + Enzyme N6-(lipoyl)lysine ⇌ dihydrolipoylprotein + NAD(+) | intracellular | 1.8.1.4 | LOC8258791 [RCOM_0999900] or LOC8261311 [RCOM_1002450] or LOC8265989 [RCOM_0465620] or LOC8266247 [RCOM_1303600] or LOC8282158 [RCOM_0342870] or LOC8270932 [RCOM_0559760] or LOC8278755 [RCOM_0681970] or LOC8281215 [RCOM_1187670] or LOC8283141 [RCOM_0489390] or LOC8264092 [RCOM_0632150] or LOC8284695 [RCOM_0654800] or LOC8262738 [RCOM_0686690] or LOC8270364 [RCOM_0699730] or LOC8259205 [RCOM_1014100] or LOC8279006 [RCOM_1292180] or LOC8265173 [RCOM_1339660] or LOC8275015 [RCOM_1437610] or RCOM_1469510 or LOC8284421 [RCOM_1469620] | -
MNXR59455_i: (S)-2-methylbutanoyl-CoA:enzyme N6-(dihydrolipoyl)lysine S-(2-methylbutanoyl)transferase | dihydrolipoylprotein + 2-methylbutanoyl-CoA ⇌ CoA + [Dihydrolipoyllysine-residue (2-methylpropanoyl)transferase] S-(2-methylbutanoyl)dihydrolipoyllysine | intracellular | 2.3.1.168 | LOC8278755 [RCOM_0681970] or LOC8282158 [RCOM_0342870] or LOC8270932 [RCOM_0559760] or LOC8258791 [RCOM_0999900] or LOC8261311 [RCOM_1002450] or LOC8281215 [RCOM_1187670] | -
MNXR15106_i: 2-methylpropanoyl-CoA:enzyme N6-(dihydrolipoyl)lysine S-(2-methylpropanoyl)transferase | dihydrolipoylprotein + isobutyryl-CoA ⇌ CoA + [Dihydrolipoyllysine-residue (2-methylpropanoyl)transferase] S-(2-methylpropanoyl)dihydrolipoyllysine | intracellular | 2.3.1.168 | LOC8278755 [RCOM_0681970] | -
MNXR60444_i: R07600 | H(+) + [Dihydrolipoyllysine-residue (2-methylpropanoyl)transferase] S-(2-methylpropanoyl)dihydrolipoyllysine + Thiamine diphosphate ⇌ 2-Methyl-1-hydroxypropyl-TPP + Enzyme N6-(lipoyl)lysine | intracellular | 1.2.4.4 | LOC8282158 [RCOM_0342870] or LOC8270932 [RCOM_0559760] or LOC8281215 [RCOM_1187670] | -
MNXR60443_i: R07599 | 2 H(+) + 3-methyl-2-oxobutanoate + Thiamine diphosphate ⇌ CO(2) + 2-Methyl-1-hydroxypropyl-TPP | intracellular | 1.2.4.4 | LOC8282158 [RCOM_0342870] or LOC8270932 [RCOM_0559760] or LOC8281215 [RCOM_1187670] | -
MNXR60445_i: R07601 | 2 H(+) + 4-methyl-2-oxopentanoate + Thiamine diphosphate ⇌ CO(2) + 3-Methyl-1-hydroxybutyl-TPP | intracellular | 1.2.4.4 | LOC8282158 [RCOM_0342870] or LOC8270932 [RCOM_0559760] or LOC8281215 [RCOM_1187670] | -
MNXR60446_i: R07602 | H(+) + [Dihydrolipoyllysine-residue (2-methylpropanoyl)transferase] S-(3-methylbutanoyl)dihydrolipoyllysine + Thiamine diphosphate ⇌ 3-Methyl-1-hydroxybutyl-TPP + Enzyme N6-(lipoyl)lysine | intracellular | 1.2.4.4 | LOC8282158 [RCOM_0342870] or LOC8270932 [RCOM_0559760] or LOC8281215 [RCOM_1187670] | -
MNXR15557_i: 3-methylbutanoyl-CoA:enzyme N6-(dihydrolipoyl)lysine S-(3-methylbutanoyl)transferase | dihydrolipoylprotein + isovaleryl-CoA ⇌ CoA + [Dihydrolipoyllysine-residue (2-methylpropanoyl)transferase] S-(3-methylbutanoyl)dihydrolipoyllysine | intracellular | 2.3.1.168 | LOC8278755 [RCOM_0681970] | -
MNXR15472_i: (S)-Methylmalonate semialdehyde:NAD+ oxidoreductase | H2O + NAD(+) + (S)-methylmalonate semialdehyde ⇌ 2 H(+) + NADH(2-) + methylmalonate(2-) | intracellular | 1.2.1.3 | LOC8259358 [RCOM_0083650] or LOC8282568 [RCOM_0527300] or LOC8277775 [RCOM_0563960] or LOC8289031 [RCOM_1511330] | -
MNXR2960_i: 3-Hydroxy-2-methylpropanoate:NAD+ oxidoreductase | 3-hydroxy-2-isobutyrate + NAD(+) ⇌ H(+) + NADH(2-) + (S)-methylmalonate semialdehyde | intracellular | 1.1.1.31, 1.1.1.35 | LOC8265515 [RCOM_1337110] | -
MNXR5732_i: L-leucine:NAD+ oxidoreductase (deaminating) | H(+) + NADH(2-) + NH4(+) + 4-methyl-2-oxopentanoate ⇌ L-leucine zwitterion + H2O + NAD(+) | intracellular | 1.4.1.9 | LOC8263464 [RCOM_0651450] or LOC8271200 [RCOM_0802810] or LOC8267663 [RCOM_0858990] or LOC8268869 [RCOM_1381660] or LOC8265233 [RCOM_1585330] or LOC8265235 [RCOM_1585550] | -
MNXR31792_i: L-Leucine:2-oxoglutarate aminotransferase | 4-methyl-2-oxopentanoate + L-glutamate ⇌ L-leucine zwitterion + 2-oxoglutarate | intracellular | 2.6.1.42, 2.6.1.6, 2.6.1.67 | LOC8263464 [RCOM_0651450] or LOC8271200 [RCOM_0802810] or LOC8267663 [RCOM_0858990] or LOC8268869 [RCOM_1381660] or LOC8265233 [RCOM_1585330] or LOC8265235 [RCOM_1585550] | -
MNXR32586_i: L-Valine:2-oxoglutarate aminotransferase | 3-methyl-2-oxobutanoate + L-glutamate ⇌ L-valine zwitterion + 2-oxoglutarate | intracellular | 2.6.1.42, 2.6.1.6 | LOC8263464 [RCOM_0651450] or LOC8271200 [RCOM_0802810] or LOC8267663 [RCOM_0858990] or LOC8268869 [RCOM_1381660] or LOC8265233 [RCOM_1585330] or LOC8265235 [RCOM_1585550] | -
MNXR31743_i: L-Isoleucine:2-oxoglutarate aminotransferase | 2-oxoglutarate + L-isoleucine zwitterion ⇌ (S)-3-methyl-2-oxovalerate + L-glutamate | intracellular | 2.6.1.42, 2.6.1.67 | LOC8263464 [RCOM_0651450] or LOC8271200 [RCOM_0802810] or LOC8267663 [RCOM_0858990] or LOC8268869 [RCOM_1381660] or LOC8265233 [RCOM_1585330] or LOC8265235 [RCOM_1585550] | -
MNXR5949_i: L-Isoleucine:oxygen oxidoreductase (deaminating) | H2O + L-isoleucine zwitterion + dioxygen ⇌ NH4(+) + hydrogen peroxide + (S)-3-methyl-2-oxovalerate | intracellular | 1.4.3.2 | LOC8263464 [RCOM_0651450] or LOC8271200 [RCOM_0802810] or LOC8267663 [RCOM_0858990] or LOC8268869 [RCOM_1381660] or LOC8265233 [RCOM_1585330] or LOC8265235 [RCOM_1585550] | -
MNXR14818_i: L-Valine:NAD+ oxidoreductase(deaminating) | H(+) + NADH(2-) + NH4(+) + 3-methyl-2-oxobutanoate ⇌ L-valine zwitterion + H2O + NAD(+) | intracellular | 1.4.1.23, 1.4.1.9 | LOC8263464 [RCOM_0651450] or LOC8271200 [RCOM_0802810] or LOC8267663 [RCOM_0858990] or LOC8268869 [RCOM_1381660] or LOC8265233 [RCOM_1585330] or LOC8265235 [RCOM_1585550] | -
MNXR35990_i: 3-Methylcrotonoyl-CoA:carbon-dioxide ligase (ADP-forming) | H(+) + ADP + phosphate + 3-methylglutaconyl-CoA ⇌ ATP + 3-methylbut-2-enoyl-CoA + bicarbonate | intracellular | 6.4.1.4 | LOC8275416 [RCOM_0646250] or LOC8275358 [RCOM_0813260] | -
MNXR54968_i: 3-methylbutanoyl-CoA:(acceptor) 2,3-oxidoreductase | H(+) + isovaleryl-CoA + FAD ⇌ H(+) + FADH2 + 3-methylbut-2-enoyl-CoA | intracellular | 1.3.8.4, 1.3.8.7, 1.3.99.10, 1.3.99.3 | LOC8286026 [RCOM_1400460] or LOC8278765 [RCOM_0682070] or LOC8278766 [RCOM_0682080] | -
MNXR32754_i: (S)-3-Hydroxyisobutyryl-CoA hydrolase | H2O + (S)-3-hydroxyisobutyryl-CoA ⇌ H(+) + CoA + 3-hydroxy-2-isobutyrate | intracellular | 3.1.2.4 | LOC8266690 [RCOM_0659450] or LOC8263093 [RCOM_0696050] or LOC8274184 [RCOM_0920900] or LOC8265828 [RCOM_1609370] | -
MNXR59384_i: 2-methylpropanoyl-CoA:(acceptor) 2,3-oxidoreductase | AH2 + methacrylyl-CoA ⇌ isobutyryl-CoA + an oxidized electron acceptor | intracellular | 1.3.8.1, 1.3.8.7, 1.3.99.-, 1.3.99.12 | LOC8278765 [RCOM_0682070] or LOC8278766 [RCOM_0682080] | -
MNXR57763_i: (S)-2-methylbutanoyl-CoA:acceptor 2,3-oxidoreductase | AH2 + 2-methylbut-2-enoyl-CoA ⇌ 2-methylbutanoyl-CoA + an oxidized electron acceptor | intracellular | 1.3.8.1, 1.3.8.7, 1.3.99.12, 1.3.99.2, 1.3.99.3 | LOC8278765 [RCOM_0682070] or LOC8278766 [RCOM_0682080] | -